Pyridoxal 5'-phosphate salvage in Photobacterium chitinilyticum

Class: Cofactor metabolism. Proteins placed by automatic annotation (unreviewed entries).

Sub-pathway: pyridoxal 5'-phosphate from pyridoxal
Step 1 of 1: pyridoxal kinase (EC 2.7.1.35). Genes: pdxY (EDI28_07600, A0A444JSX9)
  pyridoxal + ATP = pyridoxal 5'-phosphate + ADP + H(+) [RHEA:10224]

Sub-pathway: pyridoxal 5'-phosphate from pyridoxine 5'-phosphate
Step 1 of 1: pyridoxal 5'-phosphate synthase (EC 1.4.3.5). Genes: pdxH (EDI28_07485, A0A444JSU3)
  pyridoxine 5'-phosphate + O2 = pyridoxal 5'-phosphate + H2O2 [RHEA:15149]
  pyridoxamine 5'-phosphate + O2 + H2O = pyridoxal 5'-phosphate + H2O2 + NH4(+) [RHEA:15817]
